Organism: Mus musculus (translated from human by orthology)
Evidence: text mining, prediction, high-throughput screens or automatic expansion of pathway diagrams; not curated as such by hand

Text-mined or predicted regulation:
Stat1 induces transcription of [this gene product] [GEREDB, PAZAR, DoRothEA confidence D; PMID 15677460]
Transcription factors without a cited paper, each regulates transcription of [this gene product]: Batf, Bcl11a, Chd2, E2f6, Ebf1, Egr1, Ep300, Irf4, Jund, Mef2a, Mef2c, Nfkb1, Pax5, Rxra, Six5, Sp1, Spi1, Srf, Tbp, Tcf12, Usf1, Usf2, Znf143 [ENCODE-distal]

Target: Serpinb3b
Identifier: Q9D1Q5